# Phenylalanine, tyrosine and tryptophan biosynthesis - Streptomyces bingchenggensis
KEGG pathway sbh00400
Organism: Streptomyces bingchenggensis (Prokaryotes > Bacteria > Actinomycetota > Streptomyces)
Derived from the reference map by orthology, which does not show that the pathway is active here.
Class: Metabolism > Amino acid metabolism

Shikimate pathway, phosphoenolpyruvate + erythrose-4P => chorismate (module M00022, partly present)
Step 1: Phosphoenolpyruvate + D-Erythrose 4-phosphate => 2-Dehydro-3-deoxy-D-arabino-heptonate 7-phosphate. Phosphoenolpyruvate + D-Erythrose 4-phosphate + H2O <=> 2-Dehydro-3-deoxy-D-arabino-heptonate 7-phosphate + Orthophosphate (R01826, EC 2.5.1.54). Catalysed by 3-deoxy-7-phosphoheptulonate synthase: aroG (SBI_07845).
Step 2: 2-Dehydro-3-deoxy-D-arabino-heptonate 7-phosphate => 3-Dehydroquinate. 2-Dehydro-3-deoxy-D-arabino-heptonate 7-phosphate <=> 3-Dehydroquinate + Orthophosphate (R03083, EC 4.2.3.4). Catalysed by 3-dehydroquinate synthase: aroB (SBI_02372).
Step 3: 3-Dehydroquinate <=> 3-Dehydroshikimate. 3-Dehydroquinate <=> 3-Dehydroshikimate + H2O (R03084, EC 4.2.1.10). Catalysed by 3-dehydroquinate dehydratase II: SBI_02371, SBI_07279.
Step 4: 3-Dehydroshikimate <=> Shikimate. Reaction R02413. No gene is listed for this step.
Step 5: Shikimate => Shikimate 3-phosphate. ATP + Shikimate <=> ADP + Shikimate 3-phosphate (R02412, EC 2.7.1.71). Catalysed by shikimate kinase: SBI_02373.
Step 6: Shikimate 3-phosphate <=> 5-O-(1-Carboxyvinyl)-3-phosphoshikimate. Phosphoenolpyruvate + Shikimate 3-phosphate <=> Orthophosphate + 5-O-(1-Carboxyvinyl)-3-phosphoshikimate (R03460, EC 2.5.1.19). Catalysed by 3-phosphoshikimate 1-carboxyvinyltransferase: SBI_04014.
Step 7: 5-O-(1-Carboxyvinyl)-3-phosphoshikimate => Chorismate. 5-O-(1-Carboxyvinyl)-3-phosphoshikimate <=> Chorismate + Orthophosphate (R01714, EC 4.2.3.5). Catalysed by chorismate synthase: SBI_02374.

Tryptophan biosynthesis, chorismate => tryptophan (module M00023, partly present)
Step 1: Chorismate => Anthranilate. Chorismate + Ammonia <=> Anthranilate + Pyruvate + H2O (R00985, EC 4.1.3.27). Catalysed by anthranilate synthase component I: trpE (SBI_07936). Alternatively: Chorismate + L-Glutamine <=> Anthranilate + Pyruvate + L-Glutamate (R00986, EC 4.1.3.27). Catalysed by anthranilate synthase component I: trpE.
Step 2: Anthranilate <=> N-(5-Phospho-D-ribosyl)anthranilate. N-(5-Phospho-D-ribosyl)anthranilate + Diphosphate <=> Anthranilate + 5-Phospho-alpha-D-ribose 1-diphosphate (R01073, EC 2.4.2.18). Catalysed by anthranilate phosphoribosyltransferase: trpD (SBI_07819).
Step 3: N-(5-Phospho-D-ribosyl)anthranilate <=> 1-(2-Carboxyphenylamino)-1-deoxy-D-ribulose 5-phosphate (R03509, EC 5.3.1.24). Catalysed by phosphoribosyl isomerase A: hisA (SBI_07912).
Step 4: 1-(2-Carboxyphenylamino)-1-deoxy-D-ribulose 5-phosphate <=> Indoleglycerol phosphate. 1-(2-Carboxyphenylamino)-1-deoxy-D-ribulose 5-phosphate <=> Indoleglycerol phosphate + CO2 + H2O (R03508, EC 4.1.1.48). Catalysed by indole-3-glycerol phosphate synthase: trpC (SBI_07940).
Step 5: Indoleglycerol phosphate <=> L-Tryptophan. L-Serine + Indoleglycerol phosphate <=> L-Tryptophan + D-Glyceraldehyde 3-phosphate + H2O (R02722, EC 4.2.1.20). Catalysed by tryptophan synthase alpha chain: trpA (SBI_07942); tryptophan synthase beta chain: trpB (SBI_07941).

Phenylalanine biosynthesis, chorismate => phenylpyruvate => phenylalanine (module M00024, partly present)
Step 1: Chorismate <=> Prephenate (R01715, EC 5.4.99.5). Catalysed by chorismate mutase: aroH2 (SBI_07958); chorismate mutase: aroH1 (SBI_01092); chorismate mutase: aroH3 (SBI_08244).
Step 2: Prephenate => Phenylpyruvate. Prephenate <=> Phenylpyruvate + H2O + CO2 (R01373, EC 4.2.1.51, 4.2.1.91). Catalysed by cyclohexadienyl dehydratase: SBI_02924; prephenate dehydratase: pheA (SBI_05288).
Step 3: Phenylpyruvate <=> L-Phenylalanine. L-Phenylalanine + 2-Oxoglutarate <=> Phenylpyruvate + L-Glutamate (R00694, EC 2.6.1.1, 2.6.1.9). Catalysed by aspartate aminotransferase: SBI_00100, aspC1 (SBI_06157); histidinol-phosphate aminotransferase: hisC3 (SBI_05317), hisC1 (SBI_07908), SBI_08138, hisC2 (SBI_09059).

Tyrosine biosynthesis, chorismate => HPP => tyrosine (module M00025, partly present)
Step 1: Chorismate <=> Prephenate. Reaction R01715 (aroH2, aroH1, aroH3), as in step 1 of module M00024.
Step 2: Prephenate <=> 3-(4-Hydroxyphenyl)pyruvate. Prephenate + NAD+ <=> 3-(4-Hydroxyphenyl)pyruvate + CO2 + NADH + H+ (R01728, EC 1.3.1.12). Catalysed by prephenate dehydrogenase: tyrA (SBI_08245).
Step 3: 3-(4-Hydroxyphenyl)pyruvate <=> L-Tyrosine. L-Tyrosine + 2-Oxoglutarate <=> 3-(4-Hydroxyphenyl)pyruvate + L-Glutamate (R00734, EC 2.6.1.1, 2.6.1.9). Catalysed by aspartate aminotransferase: SBI_00100, aspC1; histidinol-phosphate aminotransferase: hisC3, hisC1, SBI_08138, hisC2.

Further reactions
- L-Arogenate => L-Phenylalanine. L-Arogenate <=> L-Phenylalanine + H2O + CO2 (R00691, EC 4.2.1.51, 4.2.1.91). Catalysed by cyclohexadienyl dehydratase: SBI_02924; prephenate dehydratase: pheA.
- Indoleglycerol phosphate <=> Indole. Indoleglycerol phosphate <=> Indole + D-Glyceraldehyde 3-phosphate (R02340, EC 4.2.1.20). Catalysed by tryptophan synthase alpha chain: trpA; tryptophan synthase beta chain: trpB.
- Indole => L-Tryptophan. L-Serine + Indole <=> L-Tryptophan + H2O (R00674, EC 4.2.1.20). Catalysed by tryptophan synthase alpha chain: trpA; tryptophan synthase beta chain: trpB.
